5-phospho-alpha-D-ribose 1-diphosphate biosynthesis in Acinetobacter venetianus RAG-1 = CIP 110063

Class: Metabolic intermediate biosynthesis. Proteins placed by automatic annotation (unreviewed entries).

Sub-pathway: 5-phospho-alpha-D-ribose 1-diphosphate from D-ribose 5-phosphate (route I)
Step 1 of 1: ribose-phosphate diphosphokinase (EC 2.7.6.1). Genes: prs (F959_02783, N8ZWW6)
  D-ribose 5-phosphate + ATP = 5-phospho-alpha-D-ribose 1-diphosphate + AMP + H(+) [RHEA:15609]
